A KEGG organism pathway
Organism: Ectothiorhodospira haloalkaliphila (Prokaryotes > Bacteria > other Gammaproteobacteria > Ectothiorhodospira)
Genes are placed on KEGG's reference pathway by orthology. The organism may not use every step.
Only part of this genome's gene assignments is listed here.

Reactions
- 2-Hydroxymuconate <=> gamma-Oxalocrotonate (R03966, EC 5.3.2.6). Catalysed by 4-oxalocrotonate tautomerase: M911_12625.
- Acetoacetyl-CoA => Acetyl-CoA. 2 Acetyl-CoA <=> CoA + Acetoacetyl-CoA (R00238, EC 2.3.1.9). Catalysed by acetyl-CoA C-acetyltransferase: M911_13575.

This pathway is Benzoate degradation - Ectothiorhodospira haloalkaliphila.
KEGG pathway hhc00362
Class: Metabolism > Xenobiotics biodegradation and metabolism
